A KEGG organism pathway
Organism: Dickeya parazeae (Prokaryotes > Bacteria > Enterobacteria > Dickeya)
Projected from a reference pathway through KEGG orthologs, so not all of it need apply to this organism.

Reaction sequence 1
1. alpha-D-Glucose => alpha-D-Glucose 6-phosphate. ATP + alpha-D-Glucose <=> ADP + alpha-D-Glucose 6-phosphate (R01786, EC 2.7.1.2). Catalysed by glucokinase: Dd586_0029.
2. alpha-D-Glucose 6-phosphate <=> D-Fructose 6-phosphate (R13199, EC 5.3.1.9). Catalysed by glucose-6-phosphate isomerase: Dd586_3686.
3. D-Fructose 6-phosphate => D-Fructose 1,6-bisphosphate. ATP + D-Fructose 6-phosphate <=> ADP + D-Fructose 1,6-bisphosphate (R00756, EC 2.7.1.11). Catalysed by 6-phosphofructokinase 1: Dd586_3987.
4. D-Fructose 1,6-bisphosphate <=> Glycerone phosphate + D-Glyceraldehyde 3-phosphate (R01068, EC 4.1.2.13). Catalysed by fructose-bisphosphate aldolase, class II: Dd586_3622.
5. Glycerone phosphate <=> D-Glyceraldehyde 3-phosphate. D-Glyceraldehyde 3-phosphate <=> Glycerone phosphate (R01015, EC 5.3.1.1). Catalysed by triosephosphate isomerase (TIM): Dd586_3950.
6. D-Glyceraldehyde 3-phosphate <=> 3-Phospho-D-glyceroyl phosphate. D-Glyceraldehyde 3-phosphate + Orthophosphate + NAD+ <=> 3-Phospho-D-glyceroyl phosphate + NADH + H+ (R01061, EC 1.2.1.12). Catalysed by glyceraldehyde 3-phosphate dehydrogenase (phosphorylating): Dd586_2162.
7. 3-Phospho-D-glyceroyl phosphate <=> 3-Phospho-D-glycerate. ATP + 3-Phospho-D-glycerate <=> ADP + 3-Phospho-D-glyceroyl phosphate (R01512, EC 2.7.2.3). Catalysed by phosphoglycerate kinase: Dd586_3623.
8. 3-Phospho-D-glycerate <=> 2-Phospho-D-glycerate. 2-Phospho-D-glycerate <=> 3-Phospho-D-glycerate (R01518, EC 5.4.2.11). Catalysed by 2,3-bisphosphoglycerate-dependent phosphoglycerate mutase: Dd586_1207; 2,3-bisphosphoglycerate-dependent phosphoglycerate mutase: Dd586_3608.
9. 2-Phospho-D-glycerate <=> Phosphoenolpyruvate. 2-Phospho-D-glycerate <=> Phosphoenolpyruvate + H2O (R00658, EC 4.2.1.11). Catalysed by enolase 1/2/3: Dd586_3325.
10. Phosphoenolpyruvate => Pyruvate. ATP + Pyruvate <=> ADP + Phosphoenolpyruvate (R00200, EC 2.7.1.40). Catalysed by pyruvate kinase: Dd586_1657, Dd586_2189.

Reaction sequence 2
1. Oxaloacetate => Phosphoenolpyruvate. ATP + Oxaloacetate <=> ADP + Phosphoenolpyruvate + CO2 (R00341, EC 4.1.1.49). Catalysed by phosphoenolpyruvate carboxykinase (ATP): Dd586_3814.
2. Phosphoenolpyruvate <=> 2-Phospho-D-glycerate. Reaction R00658 (Dd586_3325), as in step 9 of reaction sequence 1.
3. 2-Phospho-D-glycerate <=> 3-Phospho-D-glycerate. Reaction R01518 (Dd586_1207, Dd586_3608), as in step 8 of reaction sequence 1.
4. 3-Phospho-D-glycerate <=> 3-Phospho-D-glyceroyl phosphate. Reaction R01512 (Dd586_3623), as in step 7 of reaction sequence 1.
5. 3-Phospho-D-glyceroyl phosphate <=> D-Glyceraldehyde 3-phosphate. Reaction R01061 (Dd586_2162), as in step 6 of reaction sequence 1.
6. D-Glyceraldehyde 3-phosphate <=> Glycerone phosphate. Reaction R01015 (Dd586_3950), as in step 5 of reaction sequence 1.
7. Glycerone phosphate + D-Glyceraldehyde 3-phosphate <=> D-Fructose 1,6-bisphosphate. Reaction R01068 (Dd586_3622), as in step 4 of reaction sequence 1.
8. D-Fructose 1,6-bisphosphate => D-Fructose 6-phosphate. D-Fructose 1,6-bisphosphate + H2O <=> D-Fructose 6-phosphate + Orthophosphate (R00762, EC 3.1.3.11). Catalysed by fructose-1,6-bisphosphatase II: Dd586_3946; fructose-1,6-bisphosphatase I: Dd586_3636.

Reaction sequence 3
1. Pyruvate + Thiamin diphosphate => 2-(alpha-Hydroxyethyl)thiamine diphosphate. Pyruvate + Thiamin diphosphate <=> 2-(alpha-Hydroxyethyl)thiamine diphosphate + CO2 (R00014, EC 1.2.4.1). Catalysed by pyruvate dehydrogenase E1 component: Dd586_3508.
2. 2-(alpha-Hydroxyethyl)thiamine diphosphate + Enzyme N6-(lipoyl)lysine <=> [Dihydrolipoyllysine-residue acetyltransferase] S-acetyldihydrolipoyllysine + Thiamin diphosphate (R03270, EC 1.2.4.1). Catalysed by pyruvate dehydrogenase E1 component: Dd586_3508.
3. [Dihydrolipoyllysine-residue acetyltransferase] S-acetyldihydrolipoyllysine <=> Acetyl-CoA + Enzyme N6-(dihydrolipoyl)lysine. Acetyl-CoA + Enzyme N6-(dihydrolipoyl)lysine <=> CoA + [Dihydrolipoyllysine-residue acetyltransferase] S-acetyldihydrolipoyllysine (R02569, EC 2.3.1.12). Catalysed by pyruvate dehydrogenase E2 component (dihydrolipoyllysine-residue acetyltransferase): Dd586_3507.
- Alternative to steps 1-3: Pyruvate => Acetyl-CoA. Pyruvate + CoA + NAD+ <=> Acetyl-CoA + CO2 + NADH + H+ (R00209, EC 1.2.1.104). Catalysed by pyruvate dehydrogenase E1 component: Dd586_3508; dihydrolipoyl dehydrogenase: Dd586_3506; pyruvate dehydrogenase E2 component (dihydrolipoyllysine-residue acetyltransferase): Dd586_3507. Alternatively: 2 Reduced ferredoxin + Acetyl-CoA + CO2 + 2 H+ <=> 2 Oxidized ferredoxin + Pyruvate + CoA (R01196, EC 1.2.7.1). Catalysed by pyruvate-ferredoxin/flavodoxin oxidoreductase: Dd586_0696. Alternatively: Pyruvate + CoA + Oxidized flavodoxin <=> Acetyl-CoA + CO2 + Reduced flavodoxin (R10866, EC 1.2.8.1). Catalysed by pyruvate-ferredoxin/flavodoxin oxidoreductase: Dd586_0696.
4. Enzyme N6-(dihydrolipoyl)lysine <=> Enzyme N6-(lipoyl)lysine. Enzyme N6-(dihydrolipoyl)lysine + NAD+ <=> Enzyme N6-(lipoyl)lysine + NADH + H+ (R07618, EC 1.8.1.4). Catalysed by dihydrolipoyl dehydrogenase: Dd586_3506.

Further reactions
- alpha-D-Glucose <=> beta-D-Glucose (R01602, EC 5.1.3.3). Catalysed by aldose 1-epimerase: Dd586_1213.
- beta-D-Glucose => beta-D-Glucose 6-phosphate. ATP + beta-D-Glucose <=> ADP + beta-D-Glucose 6-phosphate (R01600, EC 2.7.1.2). Catalysed by glucokinase: Dd586_0029.
- alpha-D-Glucose 6-phosphate <=> beta-D-Glucose 6-phosphate (R02739, EC 5.1.3.15, 5.3.1.9). Catalysed by glucose-6-phosphate 1-epimerase: Dd586_2163; glucose-6-phosphate isomerase: Dd586_3686.
- alpha-D-Glucose 6-phosphate <=> beta-D-Fructose 6-phosphate (R02740, EC 5.3.1.9). Catalysed by glucose-6-phosphate isomerase: Dd586_3686.
- Pyruvate <=> Phosphoenolpyruvate. ATP + Pyruvate + H2O <=> AMP + Phosphoenolpyruvate + Orthophosphate (R00199, EC 2.7.9.2). Catalysed by pyruvate, water dikinase: Dd586_1650.
- Acetate => Acetyl-CoA. ATP + Acetate + CoA <=> AMP + Diphosphate + Acetyl-CoA (R00235, EC 6.2.1.1). Catalysed by acetyl-CoA synthetase: Dd586_0684.
- Acetaldehyde <=> Acetate. Acetaldehyde + NADP+ + H2O <=> Acetate + NADPH + H+ (R00711, EC 1.2.1.-). Catalysed by aldehyde dehydrogenase: Dd586_0067.
- Ethanol <=> Acetaldehyde. Ethanol + NADP+ <=> Acetaldehyde + NADPH + H+ (R00746, EC 1.1.1.2). Catalysed by alcohol dehydrogenase (NADP+): Dd586_2688, Dd586_2859, Dd586_3425.
- Ethanol <=> Acetaldehyde. Ethanol + NAD+ <=> Acetaldehyde + NADH + H+ (R00754, EC 1.1.1.1). Catalysed by S-(hydroxymethyl)glutathione dehydrogenase / alcohol dehydrogenase: Dd586_2347; acetaldehyde dehydrogenase / alcohol dehydrogenase: Dd586_2144; alcohol dehydrogenase: Dd586_1822.
- D-Glucose 1-phosphate => alpha-D-Glucose. D-Glucose 1-phosphate + H2O <=> alpha-D-Glucose + Orthophosphate (R00947, EC 3.1.3.10). Catalysed by glucose-1-phosphatase: Dd586_4122.
- D-Glucose 1-phosphate <=> alpha-D-Glucose 6-phosphate (R00959, EC 5.4.2.2). Catalysed by phosphoglucomutase: Dd586_1168.
- D-Glucose => alpha-D-Glucose 6-phosphate. Protein N(pi)-phospho-L-histidine + D-Glucose <=> Protein histidine + alpha-D-Glucose 6-phosphate (R02738, EC 2.7.1.199). Catalysed by sugar PTS system EIIA component: Dd586_0814; glucose PTS system EIICB or EIICBA component: Dd586_1594.
- Salicin => Salicin 6-phosphate. Protein N(pi)-phospho-L-histidine + Salicin <=> Protein histidine + Salicin 6-phosphate (R04394, EC 2.7.1.-). Catalysed by sugar PTS system EIIA component: Dd586_0814.
- Salicin 6-phosphate => beta-D-Glucose 6-phosphate. Salicin 6-phosphate + H2O <=> Salicyl alcohol + beta-D-Glucose 6-phosphate (R05134, EC 3.2.1.86). Catalysed by 6-phospho-beta-glucosidase: Dd586_0376, Dd586_1660, Dd586_3407, Dd586_4210.
- Arbutin => Arbutin 6-phosphate. Protein N(pi)-phospho-L-histidine + Arbutin <=> Protein histidine + Arbutin 6-phosphate (R05132, EC 2.7.1.-). Catalysed by sugar PTS system EIIA component: Dd586_0814.
- Arbutin 6-phosphate => beta-D-Glucose 6-phosphate. Arbutin 6-phosphate + H2O <=> Hydroquinone + beta-D-Glucose 6-phosphate (R05133, EC 3.2.1.86). Catalysed by 6-phospho-beta-glucosidase: Dd586_0376, Dd586_1660, Dd586_3407, Dd586_4210.

Name of this pathway: Glycolysis / Gluconeogenesis - Dickeya parazeae
KEGG pathway ddc00010
Class: Metabolism > Carbohydrate metabolism

Glycolysis is the process of converting glucose into pyruvate and generating small amounts of ATP (energy) and NADH (reducing power). It is a central pathway that produces important precursor metabolites: six-carbon compounds of glucose-6P and fructose-6P and three-carbon compounds of glycerone-P, glyceraldehyde-3P, glycerate-3P, phosphoenolpyruvate, and pyruvate. Acetyl-CoA, another important precursor metabolite, is produced by oxidative decarboxylation of pyruvate. When the enzyme genes of this pathway are examined in completely sequenced genomes, the reaction steps of three-carbon compounds from glycerone-P to pyruvate form a conserved core module, which is found in almost all organisms and which sometimes contains operon structures in bacterial genomes. Gluconeogenesis is a synthesis pathway of glucose from noncarbohydrate precursors. It is essentially a reversal of glycolysis with minor variations of alternative paths.

Modules complete in this genome
- Glycolysis, core module involving three-carbon compounds (M00002)
- Gluconeogenesis, oxaloacetate => fructose-6P (M00003)
- Glycolysis (Embden-Meyerhof pathway), glucose => pyruvate (M00001)
- Pyruvate oxidation, pyruvate => acetyl-CoA (M00307)
